A KEGG organism pathway
Organism: Pseudomonas tussilaginis (Prokaryotes > Bacteria > other Gammaproteobacteria > Pseudomonas)
Projected from a reference pathway through KEGG orthologs, so not all of it need apply to this organism.
Only part of this genome's gene assignments is listed here.

## Interactions and regulation (reference wiring, genes placed by orthology)
Key: -> activation, -| inhibition, => induced expression, =| repressed expression, --- binding, -+- dissociation, ..> indirect effect, -/- lost interaction, ... state change.
Taurine is linked to the complex of tauB + tauA (relation type not given)
Alkanesulfonate is linked to ssuB (relation type not given)
L-Cystine is linked to the complex of tcyN + tcyJ (relation type not given)
Lipopolysaccharide is linked to the complex of lptB + lptG (relation type not given)
Heme is linked to the complex of ccmA + ccmB (relation type not given)
Maltose/Maltodextrin is linked to ugpC (relation type not given)
Betaine/Choline/L-Proline is linked to choX/QC631_001035 [proX] (relation type not given)
Galactose oligosaccharide/Cyclomaltodextrin/Maltodextrin is linked to ugpC (relation type not given)
Melibiose/Raffinose/Isomaltotriose is linked to ugpC (relation type not given)
Mannitol/D-Sorbitol is linked to ugpC (relation type not given)
Urea is linked to the complex of urtE + urtD + urtC + urtB + urtA (relation type not given)
Sucrose/Maltose/alpha,alpha-Trehalose is linked to ugpC (relation type not given)
Cellobiose is linked to ugpC (relation type not given)
alpha-1,5-L-Arabinobiose/alpha-1,5-L-Arabinotriose/alpha-1,5-L-Arabinotetraose is linked to ugpC (relation type not given)
Chitobiose is linked to ugpC (relation type not given)
Phospholipid is linked to mlaD (relation type not given)
D-Glucose/D-Mannose is linked to ugpC (relation type not given)
Zinc cation is linked to znuB (relation type not given)

## Genes
QC631_001035: choline ABC transporter substrate-binding protein [K02002]
choX (QC631_001070): choline ABC transporter substrate-binding protein [K02002]
mlaD (QC631_020345): phospholipid/cholesterol/gamma-HCH transport system substrate-binding protein [K02067]
ccmA (QC631_017630): heme exporter protein A [K02193; EC 7.6.2.5]
ccmB (QC631_017625): heme exporter protein B [K02194]
tcyJ (QC631_000565): L-cystine transport system substrate-binding protein [K02424]
lptB (QC631_020380): lipopolysaccharide export system ATP-binding protein [K06861; EC 7.5.2.5]
ftsX (QC631_024225): cell division transport system permease protein [K09811]
ftsE (QC631_024230): cell division transport system ATP-binding protein [K09812]
znuB (QC631_025965): zinc ABC transporter permease subunit ZnuB [K09816]
tcyN (QC631_000555): L-cystine transport system ATP-binding protein [K10010; EC 7.4.2.1]
ugpC (QC631_020095): multiple sugar transport system ATP-binding protein [K10112; EC 7.5.2.-]
tauB (QC631_000595): taurine transport system ATP-binding protein [K10831; EC 7.6.2.7]
lptG (QC631_020235): lipopolysaccharide export system permease protein [K11720]
urtA (QC631_022855): urea transport system substrate-binding protein [K11959]
urtB (QC631_022860): urea transport system permease protein [K11960]
urtC (QC631_022865): urea transport system permease protein [K11961]
urtD (QC631_022870): urea transport system ATP-binding protein [K11962]
urtE (QC631_022875): urea transport system ATP-binding protein [K11963]
tauA (QC631_000600): taurine transport system substrate-binding protein [K15551]
ssuB (QC631_000635): aliphatic sulfonates ABC transporter ATP-binding protein [K15555; EC 7.6.2.14]

The pathway described above: ABC transporters - Pseudomonas tussilaginis
KEGG pathway ptus02010
Class: Environmental Information Processing > Membrane transport

The ATP-binding cassette (ABC) transporters form one of the largest known protein families, and are widespread in bacteria, archaea, and eukaryotes. They couple ATP hydrolysis to active transport of a wide variety of substrates such as ions, sugars, lipids, sterols, peptides, proteins, and drugs. The structure of a prokaryotic ABC transporter usually consists of three components; typically two integral membrane proteins each having six transmembrane segments, two peripheral proteins that bind and hydrolyze ATP, and a periplasmic (or lipoprotein) substrate-binding protein. Many of the genes for the three components form operons as in fact observed in many bacterial and archaeal genomes. On the other hand, in a typical eukaryotic ABC transporter, the membrane spanning protein and the ATP-binding protein are fused, forming a multi-domain protein with the membrane-spanning domain (MSD) and the nucleotide-binding domain (NBD).
